# Vitamin B6 metabolism - Thalassospira sp. GO-4
KEGG pathway thgo00750
Organism: Thalassospira sp. GO-4 (Prokaryotes > Bacteria > Alphaproteobacteria > Thalassospira)
Genes are placed on KEGG's reference pathway by orthology. The organism may not use every step.
Class: Metabolism > Metabolism of cofactors and vitamins

Pyridoxal phosphate biosynthesis, erythrose-4P => pyridoxal-P (module M00124, partly present):
1) D-Erythrose 4-phosphate <=> 4-Phospho-D-erythronate. Reaction R01825. No gene is listed for this step.
2) 4-Phospho-D-erythronate <=> 2-Oxo-3-hydroxy-4-phosphobutanoate. Reaction R04210. No gene is listed for this step.
3) 2-Oxo-3-hydroxy-4-phosphobutanoate <=> O-Phospho-4-hydroxy-L-threonine. O-Phospho-4-hydroxy-L-threonine + 2-Oxoglutarate <=> 2-Oxo-3-hydroxy-4-phosphobutanoate + L-Glutamate (R05085, EC 2.6.1.52). Catalysed by phosphoserine aminotransferase: M9H61_03020.
4) O-Phospho-4-hydroxy-L-threonine => 2-Amino-3-oxo-4-phosphonooxybutyrate. O-Phospho-4-hydroxy-L-threonine + NAD+ <=> 2-Amino-3-oxo-4-phosphonooxybutyrate + NADH + H+ (R05681, EC 1.1.1.262). Catalysed by 4-hydroxythreonine-4-phosphate dehydrogenase: pdxA (M9H61_06695).
5) 2-Amino-3-oxo-4-phosphonooxybutyrate => 3-Amino-2-oxopropyl phosphate. 2-Amino-3-oxo-4-phosphonooxybutyrate <=> 3-Amino-2-oxopropyl phosphate + CO2 (R07406, EC 1.1.1.262). Catalysed by 4-hydroxythreonine-4-phosphate dehydrogenase: pdxA.
6) 3-Amino-2-oxopropyl phosphate => Pyridoxine phosphate. 3-Amino-2-oxopropyl phosphate + 1-Deoxy-D-xylulose 5-phosphate <=> Pyridoxine phosphate + Orthophosphate + 2 H2O (R05838, EC 2.6.99.2). Catalysed by pyridoxine 5-phosphate synthase: M9H61_04610.
7) Pyridoxine phosphate => Pyridoxal phosphate. Pyridoxine phosphate + Oxygen <=> Hydrogen peroxide + Pyridoxal phosphate (R00278, EC 1.4.3.5). Catalysed by pyridoxamine 5'-phosphate oxidase: pdxH (M9H61_01435).

Further reactions:
  O-Phospho-4-hydroxy-L-threonine => 4-Hydroxy-L-threonine. O-Phospho-4-hydroxy-L-threonine + H2O <=> 4-Hydroxy-L-threonine + Orthophosphate (R05086, EC 4.2.3.1). Catalysed by threonine synthase: thrC (M9H61_16895).
  Pyridoxine <=> Pyridoxal. Pyridoxine + Oxygen <=> Pyridoxal + Hydrogen peroxide (R01711, EC 1.4.3.5). Catalysed by pyridoxamine 5'-phosphate oxidase: pdxH.
  Pyridoxamine phosphate => Pyridoxal phosphate. Pyridoxamine phosphate + H2O + Oxygen <=> Pyridoxal phosphate + Ammonia + Hydrogen peroxide (R00277, EC 1.4.3.5). Catalysed by pyridoxamine 5'-phosphate oxidase: pdxH.
  Pyridoxamine <=> Pyridoxal. Pyridoxamine + H2O + Oxygen <=> Pyridoxal + Ammonia + Hydrogen peroxide (R01710, EC 1.4.3.5). Catalysed by pyridoxamine 5'-phosphate oxidase: pdxH.
